Ubiquinone and other terpenoid-quinone biosynthesis - Salmonella enterica subsp. enterica serovar Enteritidis EC20090193
KEGG pathway seno00130
Organism: Salmonella enterica subsp. enterica serovar Enteritidis EC20090193 (Prokaryotes > Bacteria > Enterobacteria > Salmonella)
Derived from the reference map by orthology, which does not show that the pathway is active here.
Class: Metabolism > Metabolism of cofactors and vitamins

Ubiquinone (UQ), also called coenzyme Q, and plastoquinone (PQ) are electron carriers in oxidative phosphorylation and photosynthesis, respectively. The quinoid nucleus of ubiquinone is derived from the shikimate pathway; 4-hydroxybenzoate is directly formed from chorismate in bacteria, while it can be formed from either chorismate or tyrosine in yeast. The following biosynthesis of terpenoid moiety involves reactions of prenylation, decarboxylation, and three hydroxylations alternating with three methylations. The order of these reactions are somewhat different between bacteria and yeast. Phylloquinone (vitamin K1), menaquinone (vitamin K2), and tocopherol (vitamin E) are fat-soluble vitamins. Phylloquinone is a compound present in all photosynthetic plants serving as a cofactor for photosystem I-mediated electron transport. Menaquinone is an obligatory component of the electron-transfer pathway in bacteria.

Menaquinone biosynthesis, chorismate (+ polyprenyl-PP) => menaquinol (module M00116, complete in this genome):
1. Chorismate <=> Isochorismate (R01717, EC 5.4.4.2). Catalysed by isochorismate synthase: AU37_02880; menaquinone-specific isochorismate synthase: AU37_11595.
2. Isochorismate => 2-Succinyl-5-enolpyruvyl-6-hydroxy-3-cyclohexene-1-carboxylate. Isochorismate + 2-Oxoglutarate <=> 2-Succinyl-5-enolpyruvyl-6-hydroxy-3-cyclohexene-1-carboxylate + CO2 (R08165, EC 2.2.1.9). Catalysed by 2-succinyl-5-enolpyruvyl-6-hydroxy-3-cyclohexene-1-carboxylate synthase: AU37_11590.
3. 2-Succinyl-5-enolpyruvyl-6-hydroxy-3-cyclohexene-1-carboxylate => (1R,6R)-6-Hydroxy-2-succinylcyclohexa-2,4-diene-1-carboxylate. 2-Succinyl-5-enolpyruvyl-6-hydroxy-3-cyclohexene-1-carboxylate <=> (1R,6R)-6-Hydroxy-2-succinylcyclohexa-2,4-diene-1-carboxylate + Pyruvate (R08166, EC 4.2.99.20). Catalysed by 2-succinyl-6-hydroxy-2,4-cyclohexadiene-1-carboxylate synthase: AU37_11585.
4. (1R,6R)-6-Hydroxy-2-succinylcyclohexa-2,4-diene-1-carboxylate => 2-Succinylbenzoate. 2-Succinylbenzoate + H2O <=> (1R,6R)-6-Hydroxy-2-succinylcyclohexa-2,4-diene-1-carboxylate (R04031, EC 4.2.1.113). Catalysed by o-succinylbenzoate synthase: AU37_11575.
5. 2-Succinylbenzoate => 2-Succinylbenzoyl-CoA. ATP + 2-Succinylbenzoate + CoA <=> AMP + Diphosphate + 2-Succinylbenzoyl-CoA (R04030, EC 6.2.1.26). Catalysed by o-succinylbenzoate---CoA ligase: AU37_11570.
6. 2-Succinylbenzoyl-CoA <=> 1,4-Dihydroxy-2-naphthoyl-CoA. 2-Succinylbenzoyl-CoA <=> 1,4-Dihydroxy-2-naphthoyl-CoA + H2O (R07263, EC 4.1.3.36). Catalysed by naphthoate synthase: AU37_11580.
7. 1,4-Dihydroxy-2-naphthoyl-CoA => 1,4-Dihydroxy-2-naphthoate. 1,4-Dihydroxy-2-naphthoyl-CoA + H2O <=> 1,4-Dihydroxy-2-naphthoate + CoA (R07262, EC 3.1.2.28). Catalysed by 1,4-dihydroxy-2-naphthoyl-CoA hydrolase: AU37_08700.
8. 1,4-Dihydroxy-2-naphthoate + all-trans-Polyprenyl diphosphate => Demethylmenaquinol. all-trans-Polyprenyl diphosphate + 1,4-Dihydroxy-2-naphthoate <=> Demethylmenaquinol + Diphosphate + CO2 (R10757, EC 2.5.1.74). Catalysed by 1,4-dihydroxy-2-naphthoate polyprenyltransferase: AU37_20070.
9. Demethylmenaquinol => Menaquinol. Demethylmenaquinol + S-Adenosyl-L-methionine <=> Menaquinol + S-Adenosyl-L-homocysteine (R09736, EC 2.1.1.163). Catalysed by demethylmenaquinone methyltransferase / 2-methoxy-6-polyprenyl-1,4-benzoquinol methylase: ubiE (AU37_19460).

Ubiquinone biosynthesis, prokaryotes, chorismate (+ polyprenyl-PP) => ubiquinol (module M00117, complete in this genome):
1. Chorismate <=> 4-Hydroxybenzoate. 4-Hydroxybenzoate + Pyruvate <=> Chorismate (R01302, EC 4.1.3.40). Catalysed by chorismate lyase: ubiC (AU37_20710).
2. 4-Hydroxybenzoate + all-trans-Polyprenyl diphosphate => 4-Hydroxy-3-polyprenylbenzoate. all-trans-Polyprenyl diphosphate + 4-Hydroxybenzoate <=> 4-Hydroxy-3-polyprenylbenzoate + Diphosphate (R05000, EC 2.5.1.39). Catalysed by 4-hydroxybenzoate polyprenyltransferase: ubiA (AU37_20715).
3. 4-Hydroxy-3-polyprenylbenzoate => 2-Polyprenylphenol. 2-Polyprenylphenol + CO2 <=> 4-Hydroxy-3-polyprenylbenzoate (R04985, EC 4.1.1.98). Catalysed by 4-hydroxy-3-polyprenylbenzoate decarboxylase: AU37_19500; flavin prenyltransferase: AU37_11840, AU37_14030.
4. 2-Polyprenylphenol => 2-Polyprenyl-6-hydroxyphenol. 2-Polyprenylphenol + NADPH + H+ + Oxygen <=> 2-Polyprenyl-6-hydroxyphenol + NADP+ + H2O (R08768, EC 1.14.13.240). Catalysed by 2-polyprenylphenol 6-hydroxylase: AU37_14745.
5. 2-Polyprenyl-6-hydroxyphenol => 2-Polyprenyl-6-methoxyphenol. 2-Polyprenyl-6-hydroxyphenol + S-Adenosyl-L-methionine <=> 2-Polyprenyl-6-methoxyphenol + S-Adenosyl-L-homocysteine (R08769, EC 2.1.1.222). Catalysed by 2-polyprenyl-6-hydroxyphenyl methylase / 3-demethylubiquinone-9 3-methyltransferase: AU37_11425.
6. 2-Polyprenyl-6-methoxyphenol => 2-Methoxy-6-all-trans-polyprenyl-1,4-benzoquinol. 2-Polyprenyl-6-methoxyphenol + Oxygen <=> 2-Methoxy-6-all-trans-polyprenyl-1,4-benzoquinol + H2O (R12658, EC 1.14.13.-). Catalysed by 2-octaprenyl-6-methoxyphenol hydroxylase: AU37_14750.
7. 2-Methoxy-6-all-trans-polyprenyl-1,4-benzoquinol => 5-Methoxy-2-methyl-3-(all-trans-polyprenyl)benzene-1,4-diol. S-Adenosyl-L-methionine + 2-Methoxy-6-all-trans-polyprenyl-1,4-benzoquinol <=> S-Adenosyl-L-homocysteine + 5-Methoxy-2-methyl-3-(all-trans-polyprenyl)benzene-1,4-diol (R09737, EC 2.1.1.201). Catalysed by demethylmenaquinone methyltransferase / 2-methoxy-6-polyprenyl-1,4-benzoquinol methylase: ubiE.
8. 5-Methoxy-2-methyl-3-(all-trans-polyprenyl)benzene-1,4-diol => 3-Demethylubiquinol. 5-Methoxy-2-methyl-3-(all-trans-polyprenyl)benzene-1,4-diol + Reduced acceptor + Oxygen <=> 3-Demethylubiquinol + Acceptor + H2O (R12067, EC 1.14.99.60). Catalysed by 3-demethoxyubiquinol 3-hydroxylase: ubiF (AU37_03270).
9. 3-Demethylubiquinol => Ubiquinol. S-Adenosyl-L-methionine + 3-Demethylubiquinol <=> S-Adenosyl-L-homocysteine + Ubiquinol (R12657, EC 2.1.1.64). Catalysed by 2-polyprenyl-6-hydroxyphenyl methylase / 3-demethylubiquinone-9 3-methyltransferase: AU37_11425.

Ubiquinone biosynthesis, O2-independent, prokaryotes, chorismate (+ polyprenyl-PP) => ubiquinol (module M00989, complete in this genome):
1. Chorismate <=> 4-Hydroxybenzoate. Reaction R01302 (ubiC), as in step 1 of module M00117.
2. 4-Hydroxybenzoate + all-trans-Polyprenyl diphosphate => 4-Hydroxy-3-polyprenylbenzoate. Reaction R05000 (ubiA), as in step 2 of module M00117.
3. 4-Hydroxy-3-polyprenylbenzoate => 2-Polyprenylphenol. Reaction R04985 (AU37_19500, AU37_11840, AU37_14030), as in step 3 of module M00117.
4. 2-Polyprenylphenol => 2-Polyprenyl-6-hydroxyphenol. 2-Polyprenylphenol + Prephenate + Acceptor <=> 2-Polyprenyl-6-hydroxyphenol + Phenylpyruvate + CO2 + Reduced acceptor (R13439, EC 1.97.1.15). Catalysed by 2-(all-trans-polyprenyl)phenol 6-hydroxylase (prephenate) UbiU: AU37_16030; 2-(all-trans-polyprenyl)phenol 6-hydroxylase (prephenate) UbiV: AU37_16035.
5. 2-Polyprenyl-6-hydroxyphenol => 2-Polyprenyl-6-methoxyphenol. Reaction R08769 (AU37_11425), as in step 5 of module M00117.
6. 2-Polyprenyl-6-methoxyphenol => 2-Methoxy-6-all-trans-polyprenyl-1,4-benzoquinol. 2-Polyprenyl-6-methoxyphenol + Prephenate + Acceptor <=> 2-Methoxy-6-all-trans-polyprenyl-1,4-benzoquinol + Phenylpyruvate + CO2 + Reduced acceptor (R13440, EC 1.97.1.15). Catalysed by 2-(all-trans-polyprenyl)phenol 6-hydroxylase (prephenate) UbiU: AU37_16030; 2-(all-trans-polyprenyl)phenol 6-hydroxylase (prephenate) UbiV: AU37_16035.
7. 2-Methoxy-6-all-trans-polyprenyl-1,4-benzoquinol => 5-Methoxy-2-methyl-3-(all-trans-polyprenyl)benzene-1,4-diol. Reaction R09737 (ubiE), as in step 7 of module M00117.
8. 5-Methoxy-2-methyl-3-(all-trans-polyprenyl)benzene-1,4-diol => 3-Demethylubiquinol. 5-Methoxy-2-methyl-3-(all-trans-polyprenyl)benzene-1,4-diol + Prephenate + Acceptor <=> 3-Demethylubiquinol + Phenylpyruvate + CO2 + Reduced acceptor (R13441, EC 1.97.1.15). Catalysed by 2-(all-trans-polyprenyl)phenol 6-hydroxylase (prephenate) UbiU: AU37_16030; 2-(all-trans-polyprenyl)phenol 6-hydroxylase (prephenate) UbiV: AU37_16035.
9. 3-Demethylubiquinol => Ubiquinol. Reaction R12657 (AU37_11425), as in step 9 of module M00117.

Further reactions:
* Phylloquinone => Phylloquinol. Phylloquinone + NADH + H+ <=> Phylloquinol + NAD+ (R03816, EC 1.6.5.2). Catalysed by NAD(P)H dehydrogenase (quinone): AU37_05055; NAD(P)H dehydrogenase (quinone): AU37_21550.
* Links 2-Polyprenyl-3-methyl-6-methoxy-1,4-benzoquinone and 2-Polyprenyl-3-methyl-5-hydroxy-6-methoxy-1,4-benzoquinone. 2-Polyprenyl-3-methyl-6-methoxy-1,4-benzoquinone + Reduced acceptor + Oxygen <=> 2-Polyprenyl-3-methyl-5-hydroxy-6-methoxy-1,4-benzoquinone + Acceptor + H2O (R08775, EC 1.14.13.-). Catalysed by 3-demethoxyubiquinol 3-hydroxylase: ubiF.
* Menaquinone => Menaquinol. Menaquinone + H+ + NADH <=> Menaquinol + NAD+ (R02964, EC 1.6.5.2). Catalysed by NAD(P)H dehydrogenase (quinone): AU37_05055; NAD(P)H dehydrogenase (quinone): AU37_21550.
* 2-Polyprenyl-6-methoxyphenol + Oxygen <=> 2-Polyprenyl-6-methoxy-1,4-benzoquinone + H2O (R08773, EC 1.14.13.-). Catalysed by 2-octaprenyl-6-methoxyphenol hydroxylase: AU37_14750.
* 2-Polyprenyl-6-methoxy-1,4-benzoquinone + S-Adenosyl-L-methionine <=> 2-Polyprenyl-3-methyl-6-methoxy-1,4-benzoquinone + S-Adenosyl-L-homocysteine (R08774). Catalysed by demethylmenaquinone methyltransferase / 2-methoxy-6-polyprenyl-1,4-benzoquinol methylase: ubiE.

Other genes on the map:
* AU37_16025: hypothetical protein [K24843]

Compounds on the reference map, across all species:
L-Tyrosine; 4-Hydroxybenzoate; p-Coumaroyl-CoA; Chorismate; Geranyl diphosphate; Geranylgeranyl diphosphate; Ubiquinol; trans-Cinnamate; Homogentisate; 4-Coumarate; Menaquinone; Isochorismate; 3-(4-Hydroxyphenyl)pyruvate; Phylloquinone; alpha-Tocopherol; gamma-Tocopherol; 2-Succinylbenzoate; 4-Hydroxybenzoyl-CoA; 2-Succinylbenzoyl-CoA; Phylloquinol; 1,4-Dihydroxy-2-naphthoate; (R)-3-(4-Hydroxyphenyl)lactate; 4-(beta-D-Glucosyloxy)benzoate; all-trans-Nonaprenyl diphosphate; Phytyl diphosphate; 2-Polyprenylphenol; (1R,6R)-6-Hydroxy-2-succinylcyclohexa-2,4-diene-1-carboxylate; Menaquinol; all-trans-Polyprenyl diphosphate; 4-Hydroxy-3-polyprenylbenzoate; Vitamin K1 epoxide; Spirodilactone; Geranylhydroquinone; 2-Phytyl-1,4-naphthoquinone; delta-Tocopherol; beta-Tocopherol; alpha-Tocotrienol; beta-Tocotrienol; gamma-Tocotrienol; delta-Tocotrienol; 1,4-Dihydroxy-2-naphthoyl-CoA; 2-Methyl-6-phytylquinol; 2,3-Dimethyl-5-phytylquinol; 2-Succinyl-5-enolpyruvyl-6-hydroxy-3-cyclohexene-1-carboxylate; Plastoquinol-9; Futalosine; Dehypoxanthine futalosine; Cyclic dehypoxanthine futalosine; 1,4-Dihydroxy-6-naphthoate; Shikonin; 2-Polyprenyl-6-hydroxyphenol; 2-Polyprenyl-6-methoxyphenol; 3,4-Dihydroxy-5-polyprenylbenzoate; 3-Methoxy-4-hydroxy-5-polyprenylbenzoate; 2-Methyl-6-solanyl-1,4-benzoquinol; Geranyl-hydroxybenzoate; 3''-Hydroxy-geranylhydroquinone; Deoxyshikonin; Dihydroechinofuran; Dihydroshikonofuran; Demethylmenaquinol; 2-Methoxy-6-all-trans-polyprenyl-1,4-benzoquinol; 5-Methoxy-2-methyl-3-(all-trans-polyprenyl)benzene-1,4-diol; 2,3-Epoxymenaquinone; 6-Geranylgeranyl-2-methylbenzene-1,4-diol; 6-Geranylgeranyl-2,3-dimethylbenzene-1,4-diol; 3-[(1-Carboxyvinyl)oxy]benzoate; 6-Amino-6-deoxyfutalosine; Demethylphylloquinol; 3-Demethylubiquinol; 2-Carboxy-1,4-naphthoquinone

Modules complete in this genome:
* Menaquinone biosynthesis, chorismate (+ polyprenyl-PP) => menaquinol (M00116)
* Ubiquinone biosynthesis, prokaryotes, chorismate (+ polyprenyl-PP) => ubiquinol (M00117)
* Ubiquinone biosynthesis, O2-independent, prokaryotes, chorismate (+ polyprenyl-PP) => ubiquinol (M00989)

Related pathways:
* Oxidative phosphorylation; Phenylalanine, tyrosine and tryptophan biosynthesis; Terpenoid backbone biosynthesis
